glucosinolate biosynthesis from tryptophan in Roseitalea porphyridii
Subsystem of Roseitalea-porphyridii (paromita98/RECONSTRUCTION-OF-GENOME-SCALE-METABOLIC-MODEL), a genome-scale metabolic model of Roseitalea porphyridii. It holds 7 reactions and 2 genes.

1. L-Cysteine hydrogen-sulfide-lyase (deaminating; pyruvate-forming) (rxn00566_c0), EC 4.4.1.13, 4.4.1.6, 4.4.1.8
   H2O + L-Cysteine -> H+ + Pyruvate + NH3 + H2S  (cytosol)
   Genes: NZ_CP036532_1_393568_394593

2. L-Cystine L-Cysteine-lyase (deaminating) (rxn01735_c0), EC 4.4.1.13, 4.4.1.6, 4.4.1.8
   H2O + L-Cystine <-> Pyruvate + NH3 + Thiocysteine  (cytosol)
   Genes: NZ_CP036532_1_393568_394593

3. Cystathionine L-homocysteine-lyase (deaminating) (rxn00950_c0), EC 4.4.1.13, 4.4.1.6, 4.4.1.8
   H2O + Cystathionine -> Pyruvate + NH3 + Homocysteine  (cytosol)
   Genes: NZ_CP036532_1_2089901_2091067

4. Selenocystathionine L-homocysteine-lyase (deaminating) (rxn03379_c0), EC 4.4.1.13, 4.4.1.6, 4.4.1.8
   H2O + Selenocystathionine -> Pyruvate + NH3 + Selenohomocysteine  (cytosol)
   Genes: NZ_CP036532_1_2089901_2091067

5. S-Alkyl-L-cysteine alkylthiol-lyase (deaminating) (rxn06282_c0), EC 4.4.1.13, 4.4.1.6, 4.4.1.8
   H2O + H+ + S-Alkyl-L-cysteine -> Pyruvate + NH3 + Alkyl thiol  (cytosol)
   Genes: NZ_CP036532_1_2089901_2091067

6. RS-CH2-CH(NH3+)COO- thiol-lyase (deaminating) (rxn06404_c0), EC 4.4.1.13, 4.4.1.6, 4.4.1.8
   H2O + H+ + S-Aryl-L-cysteine -> Pyruvate + NH3 + RSH  (cytosol)
   Genes: NZ_CP036532_1_2089901_2091067

7. L-cystathionine L-homocysteine-lyase (deaminating; pyruvate-forming) (rxn15166_c0), EC 4.4.1.13, 4.4.1.6, 4.4.1.8
   H2O + (2R)-2-azaniumyl-4-{[(2R)-2-azaniumyl-2-carboxylatoethyl]sulfanyl}butanoate -> Pyruvate + NH3 + Homocysteine  (cytosol)
   Genes: NZ_CP036532_1_2089901_2091067